Organism: Punica granatum
Source: MapMan bin assignment (PLAZA 5.0)

Genes assigned to this bin (1):
- PGR142G2878

MapMan bin: RNA processing > pre-mRNA splicing > U2-type-intron-specific major spliceosome > U5 small nuclear ribonucleoprotein particle (snRNP) > protein factor (PRPF6/PRP1/STA1)
Identifier: 16.2.1.4.5
Parent bin: RNA processing > pre-mRNA splicing > U2-type-intron-specific major spliceosome > U5 small nuclear ribonucleoprotein particle (snRNP)
